Polypeptide chain elongation in Colletotrichum orbiculare MAFF 240422

Class: Protein biosynthesis. Proteins placed by automatic annotation (unreviewed entries).

Member. Genes: TEF3 (Cob_v007017, N4V1C9)
  ATP + H2O = ADP + phosphate + H(+) [RHEA:13065]
Other members. Genes: MEF1 (Cob_v009132, N4VZ06)
